Organism: Salvia bowleyana
Source: MapMan bin assignment (PLAZA 5.0)

Genes assigned to this bin (1):
- SalBow1G4778

MapMan bin: Protein biosynthesis > organelle machinery > plastidial ribosome > small ribosomal subunit proteome > component psRPS2
Identifier: 17.7.2.2.2
Parent bin: Protein biosynthesis > organelle machinery > plastidial ribosome > small ribosomal subunit proteome
